# Kcnj5
Organism: Mus musculus (translated from human by orthology)
Evidence: text mining, prediction, high-throughput screens or automatic expansion of pathway diagrams; not curated as such by hand
Identifier: P48545
Protein name: G protein-activated inward rectifier potassium channel 4

Text-mined or predicted regulation:
1. Transcription factors without a cited paper, each regulates transcription of Kcnj5: Ctcf, Gata2, Prdm14 [PAZAR, DoRothEA confidence D]; Myc [RegNetwork, TRED, DoRothEA confidence D]; Zzz3 [ReMap, DoRothEA confidence D]